Path2Models BMID000000141261: Starch and sucrose metabolism
Organism: Drosophila grimshawi
21 reactions and 54 genes.
The model assigns no subsystems; reactions are grouped by the KEGG pathway of their KEGG reaction, so a group may be only a fragment of its pathway. Arrows are two-way because the pipeline did not curate directions.

- beta-D-fructofuranose 6-phosphate(2-) <=> alpha-D-glucose 6-phosphate(2-) in the intracellular. alpha-D-Glucose 6-phosphate ketol-isomerase (EC 5.3.1.9), encoded by Pgi [Dgri_GH22686]. KEGG R02740.
- alpha-D-glucose 6-phosphate(2-) <=> alpha-D-glucose 1-phosphate(2-) in the intracellular. alpha-D-Glucose 1-phosphate 1,6-phosphomutase (EC 5.4.2.10, 5.4.2.2, 5.4.2.5, 5.4.2.6, 5.4.2.8), encoded by Pgm1 [Dgri_GH15036] or LOC6560880 [Dgri_GH21282] or LOC6569105 [Dgri_GH23045]. KEGG R00959.
- H(+) + diphosphate(3-) + UDP-D-glucose(2-) <=> H(+) + UTP (3-) + alpha-D-glucose 1-phosphate(2-) in the intracellular. UTP:alpha-D-glucose-1-phosphate uridylyltransferase (EC 2.7.7.9), encoded by UGP [Dgri_GH16268]. KEGG R00289.
- linear maltodextrin + alpha-D-glucose 1-phosphate(2-) <=> starch + phosphate in the intracellular. 1,4-alpha-D-Glucan:orthophosphate alpha-D-glucosyltransferase (EC 2.4.1.1), encoded by LOC6561907 [Dgri_GH11425]. KEGG R02111, R06185.
- linear maltodextrin + alpha-D-glucose <=> starch + H2O in the intracellular. Dextrin 6-alpha-D-glucanohydrolase (EC 3.2.1.33), encoded by LOC6560790 [Dgri_GH20640]. KEGG R02109, R06158.
- linear maltodextrin <=> starch in the intracellular. 1,4-alpha-D-Glucan:1,4-alpha-D-glucan 6-alpha-D-(1,4-alpha-D-glucano)-transferase (EC 2.4.1.18), encoded by AGBE [Dgri_GH24987]. KEGG R02110, R06186.
- starch <=> starch + H2O in the intracellular. 1,4-alpha-D-Glucan glucanohydrolase (EC 3.2.1.1), encoded by LOC6559117 [Dgri_GH21468] or LOC6569117 [Dgri_GH22708]. KEGG R02108, R06209.
- H(+) + alpha-D-glucose 6-phosphate(2-) + ADP <=> ATP + alpha-D-glucose in the intracellular. ATP:alpha-D-glucose 6-phosphotransferase (EC 2.7.1.1, 2.7.1.2), encoded by Hex-A [Dgri_GH12375] or Hex-t1 [Dgri_GH19418] or Hex-t2 [Dgri_GH19419] or LOC6560456 [Dgri_GH21465] or LOC6556704 [Dgri_GH15105] or G6P [Dgri_GH25128]. KEGG R01786.
- H2O + alpha-D-glucose 6-phosphate(2-) <=> phosphate + alpha-D-glucose in the intracellular. alpha-D-Glucose 6-phosphate phosphohydrolase (EC 3.1.3.9), encoded by G6P [Dgri_GH25128] or Hex-A [Dgri_GH12375] or LOC6556704 [Dgri_GH15105] or Hex-t1 [Dgri_GH19418] or Hex-t2 [Dgri_GH19419] or LOC6560456 [Dgri_GH21465]. KEGG R01788.
- sucrose + H2O <=> beta-D-fructofuranose + alpha-D-glucose in the intracellular. sucrose alpha-glucohydrolase (EC 3.2.1.20, 3.2.1.21, 3.2.1.22, 3.2.1.26, 3.2.1.48), encoded by LOC6566664 [Dgri_GH13811] or LOC6566696 [Dgri_GH13812] or LOC6560189 [Dgri_GH20809] or LOC6560349 [Dgri_GH20810] or LOC6560363 [Dgri_GH20813] or LOC6559349 [Dgri_GH21091] or LOC6560350 [Dgri_GH21092] or LOC6559038 [Dgri_GH21094]. KEGG R00802, R06088.
- maltose + H2O <=> 2 alpha-D-glucose in the intracellular. maltose glucohydrolase (EC 3.2.1.20), encoded by LOC6566664 [Dgri_GH13811] or LOC6566696 [Dgri_GH13812] or LOC6560189 [Dgri_GH20809] or LOC6560349 [Dgri_GH20810] or LOC6560363 [Dgri_GH20813] or LOC6559349 [Dgri_GH21091] or LOC6560350 [Dgri_GH21092] or LOC6559038 [Dgri_GH21094] or LOC6560790 [Dgri_GH20640]. KEGG R00028, R06084.
- H(+) + ADP + beta-D-fructofuranose 6-phosphate(2-) <=> beta-D-fructofuranose + ATP in the intracellular. ATP:D-fructose 6-phosphotransferase (EC 2.7.1.1, 2.7.1.4), encoded by Hex-A [Dgri_GH12375] or Hex-t1 [Dgri_GH19418] or Hex-t2 [Dgri_GH19419] or LOC6560456 [Dgri_GH21465]. KEGG R00760, R00867.
- H(+) + UDP + alpha,alpha-trehalose 6-phosphate(2-) <=> alpha-D-glucose 6-phosphate(2-) + UDP-D-glucose(2-) in the intracellular. UDPglucose:D-glucose-6-phosphate 1-alpha-D-glucosyltransferase (EC 2.4.1.15), encoded by Tps1 [Dgri_GH13210]. KEGG R02737, R06226.
- H2O + UDP-D-glucose(2-) + 2 NAD(+) <=> 3 H(+) + 2 NADH(2-) + UDP-alpha-D-glucuronate(3-) in the intracellular. UDP-glucose:NAD+ 6-oxidoreductase (EC 1.1.1.22), encoded by sgl [Dgri_GH16103]. KEGG R00286.
- acceptor beta-D-glucuronoside + UDP <=> a primary alcohol + UDP-alpha-D-glucuronate(3-) in the intracellular. UDPglucuronate beta-D-glucuronosyltransferase (acceptor-unspecific) (EC 2.4.1.17), encoded by Ugt307A1 [Dgri_GH10101] or LOC6561445 [Dgri_GH10546] or Ugt37B1 [Dgri_GH10731] or Ugt301D1 [Dgri_GH11213] or Ugt37C2 [Dgri_GH11566] or Ugt37E1 [Dgri_GH11567] or Ugt37D1 [Dgri_GH11568] or Ugt316A1 [Dgri_GH16953] or Ugt35C1 [Dgri_GH18172] or Ugt303A1 [Dgri_GH18173] or Ugt49B2 [Dgri_GH18740] or Ugt304A1 [Dgri_GH19421] or Ugt35A1 [Dgri_GH19422] or LOC6564336 [Dgri_GH19423] or Ugt49C1 [Dgri_GH20035] or LOC6559522 [Dgri_GH20036] or LOC6559521 [Dgri_GH20037] or Ugt317A1 [Dgri_GH20333] or Dgri_GH20997. KEGG R01383.
- acceptor beta-D-glucuronoside + H2O <=> D-glucopyranuronate + a primary alcohol in the intracellular. beta-D-glucuronoside glucuronosohydrolase (EC 3.2.1.31), encoded by LOC6569023 [Dgri_GH22627] or LOC6569022 [Dgri_GH22628]. KEGG R01478.
- H(+) + UDP-alpha-D-glucuronate(3-) <=> CO(2) + UDP-alpha-D-xylose in the intracellular. UDP-D-glucuronate carboxy-lyase (UDP-D-xylose-forming) (EC 4.1.1.35), encoded by Uxs [Dgri_GH15492]. KEGG R01384.
- UDP + linear maltodextrin <=> UDP-D-glucose(2-) + linear maltodextrin in the intracellular. UDP-glucose:glycogen 4-alpha-D-glucosyltransferase (EC 2.4.1.11), encoded by GlyS [Dgri_GH14560]. KEGG R00292, R06051.
- maltose <=> D-glucopyranose + linear maltodextrin in the intracellular. 1,4-alpha-D-Glucan:1,4-alpha-D-glucan 4-alpha-D-glycosyltransferase (EC 2.4.1.25), encoded by LOC6560790 [Dgri_GH20640] or LOC6566664 [Dgri_GH13811] or LOC6566696 [Dgri_GH13812] or LOC6560189 [Dgri_GH20809] or LOC6560349 [Dgri_GH20810] or LOC6560363 [Dgri_GH20813] or LOC6559349 [Dgri_GH21091] or LOC6560350 [Dgri_GH21092] or LOC6559038 [Dgri_GH21094]. KEGG R05196, R06069.
- alpha,alpha-trehalose + H2O <=> 2 D-glucopyranose in the intracellular. alpha,alpha-trehalose glucohydrolase (EC 3.2.1.28), encoded by LOC6560004 [Dgri_GH21235] or LOC6560959 [Dgri_GH21428]. KEGG R00010, R06103.
- H2O + alpha,alpha-trehalose 6-phosphate(2-) <=> alpha,alpha-trehalose + phosphate in the intracellular. Trehalose-6-phosphate phosphohydrolase (EC 3.1.3.12), encoded by Tps1 [Dgri_GH13210] or LOC6567187 [Dgri_GH13731] or LOC6567188 [Dgri_GH13732] or LOC6567189 [Dgri_GH13733]. KEGG R02778, R06228.